DNA replication in Hydrogenothermus marinus

Class: Genetic information processing. Proteins placed by automatic annotation (unreviewed entries).

Member: ribonucleoside-diphosphate reductase (EC 1.17.4.1). Genes: CLV39_0397 (A0A3M0BK96), CLV39_0399 (A0A3M0C474)
  a 2'-deoxyribonucleoside 5'-diphosphate + [thioredoxin]-disulfide + H2O = a ribonucleoside 5'-diphosphate + [thioredoxin]-dithiol [RHEA:23252]
